PpGpp biosynthesis in Tumebacillus flagellatus

Class: Purine metabolism. Proteins placed by automatic annotation (unreviewed entries).

Sub-pathway: ppGpp from GTP
Step 1 of 2: GTP diphosphokinase (EC 2.7.6.5). Genes: EL26_16425 (A0A074LJ72)
  GTP + ATP = guanosine 3'-diphosphate 5'-triphosphate + AMP [RHEA:22088]

Not placed at a step:
Other members. Genes: EL26_07320 (A0A074LP96), EL26_10905 (A0A074LRU8), EL26_13275 (A0A074LSS8)
